HB34 targets
Arabidopsis thaliana, PlantRegMap

Transcription factor gene: AT3G28920

Targets with a motif in open or footprinted chromatin (157):
AT1G78060, AT5G38200, HVA22D, TBL14, AT1G12390, KAT3, MIOX1, AT1G06060, AT1G79300, AT1G23050, CYN, CRK11, RAN1, SK2, AT1G80320, APT1, STY46, AT4G32924, AT1G71850, AT1G14340, AT3G56270, AT3G13670, ASN3, AT1G23040, SPHK1,
GUT2, MAP70-2, WRKY41, NF-YA3, AT1G18390, RLP44, TCP8, AT5G62890, NOI, AT3G10720, AT2G35859, AT4G36750, AT1G09800, AT5G35732, AT5G27980, AT2G39130, AT1G54440, RPL34, AT5G21900, AT5G38940, AT2G01820, UBP19, AT3G28580, AT1G72270, AT5G18130,
SUS6, CPC, PAP7, AT5G42320, AT5G55860, AT4G33905, TBL25, AT4G25160, AT3G57450, AT1G18290, TRM21, AT3G59923, AT1G63740, AT1G06050, ATCRT1, AT3G48180, CYP706A1, FUR1, AT2G28570, HSF A4A, CYC1BAT, AT4G37220, DND1, AT1G65180, WRKY51,
PTP1, LINC1, AT4G14290, AT1G14730, AT3G44610, AT5G12950, AT3G07110, ARO4, MGH3, CRK13, AT4G28330, AT3G18230, AT3G56900, MC7, GBF4, SMP1, IGMT3, CDF3, AT5G67390, TOM6, AT1G33810, AT1G19240, AT2G25560, RLK, AT4G15730,
AT5G27990, AT3G16930, cPT5, RAD52-2, AT5G62350, AT5G08650, AT2G05790, MYB14, AT1G73380, AT5G14330, AT5G08660, FAP3, AT5G59410, AT1G74780, AT5G10730, AO1, AT3G50940, AUL1, AT1G53530, CESA6, AT3G22436, GulLO2, ARA12, MIR166f, AT5G53700,
AT1G02060, PUB45, AT2G46930, AT1G28680, ICE1, AT3G21300, AT5G47150, YUC8, NRP2, AT2G44130, AGG3, AT2G40765, AT2G30505, AT3G05170, AT1G76630, AT4G02170, PUM4, AT4G00893, WRKY32, AT4G00895, AT4G34035, AT3G07190, AT2G05160, AT4G11910, AT4G17610,
ECT8, nPAP, HA2, AT1G12120, GolS2, UGD3, EFS
